# Fatty acid biosynthesis - Streptomyces tubbatahanensis
KEGG pathway stub00061
Organism: Streptomyces tubbatahanensis (Prokaryotes > Bacteria > Actinomycetota > Streptomyces)
Genes are placed on KEGG's reference pathway by orthology. The organism may not use every step.
Class: Metabolism > Lipid metabolism

## Fatty acid biosynthesis, initiation (module M00082, partly present)
1. Acetyl-CoA <=> Malonyl-CoA. ATP + Acetyl-CoA + HCO3- <=> ADP + Orthophosphate + Malonyl-CoA (R00742, EC 6.4.1.2). Catalysed by acetyl-CoA/propionyl-CoA/long-chain acyl-CoA carboxylase, biotin carboxylase, biotin carboxyl carrier protein: MMF93_20925.
2. Malonyl-CoA => Malonyl-[acyl-carrier protein]. Malonyl-CoA + Acyl-carrier protein <=> CoA + Malonyl-[acyl-carrier protein] (R01626, EC 2.3.1.39). Catalysed by [acyl-carrier-protein] S-malonyltransferase: MMF93_10390.
3. From the substrate of step 1: Acetyl-CoA => Acetyl-[acyl-carrier protein]. Reaction R01624. No gene is listed for this step.
4. Acetyl-[acyl-carrier protein] + Malonyl-[acyl-carrier protein] => Acetoacetyl-[acp]. Acetyl-[acyl-carrier protein] + Malonyl-[acyl-carrier protein] <=> Acetoacetyl-[acp] + CO2 + Acyl-carrier protein (R04355, EC 2.3.1.179). Catalysed by 3-oxoacyl-[acyl-carrier-protein] synthase II: MMF93_23465, fabF (MMF93_28545), MMF93_10405.
* Alternative to steps 3-4: Acetyl-CoA + Malonyl-[acyl-carrier protein] => Acetoacetyl-[acp]. Acetyl-CoA + Malonyl-[acyl-carrier protein] <=> Acetoacetyl-[acp] + CoA + CO2 (R10707, EC 2.3.1.180). Catalysed by 3-oxoacyl-[acyl-carrier-protein] synthase III: MMF93_26480, MMF93_06170, MMF93_10395.

## Further reactions
* Acetoacetyl-[acp] <=> (3R)-3-Hydroxybutanoyl-[acyl-carrier protein]. (3R)-3-Hydroxybutanoyl-[acyl-carrier protein] + NADP+ <=> Acetoacetyl-[acp] + NADPH + H+ (R04533, EC 1.1.1.100). Catalysed by 3-oxoacyl-[acyl-carrier protein] reductase: MMF93_22510, MMF93_25020, MMF93_27275, MMF93_33125, MMF93_01335, fabG (MMF93_03870), fabG (MMF93_07115), MMF93_07175, MMF93_12890, MMF93_19100.
* But-2-enoyl-[acyl-carrier protein] <=> Butyryl-[acp]. Butyryl-[acp] + NADP+ <=> But-2-enoyl-[acyl-carrier protein] + NADPH + H+ (R04430, EC 1.3.1.104). Catalysed by enoyl-[acyl-carrier protein] reductase III: MMF93_28535.
* Butyryl-[acp] + Malonyl-[acyl-carrier protein] => 3-Oxohexanoyl-[acp]. Butyryl-[acp] + Malonyl-[acyl-carrier protein] <=> 3-Oxohexanoyl-[acp] + CO2 + Acyl-carrier protein (R04952, EC 2.3.1.179). Catalysed by 3-oxoacyl-[acyl-carrier-protein] synthase II: MMF93_23465, fabF, MMF93_10405.
* 3-Oxohexanoyl-[acp] <=> (3R)-3-Hydroxyhexanoyl-[acyl-carrier protein]. (3R)-3-Hydroxyhexanoyl-[acyl-carrier protein] + NADP+ <=> 3-Oxohexanoyl-[acp] + NADPH + H+ (R04953, EC 1.1.1.100). Catalysed by 3-oxoacyl-[acyl-carrier protein] reductase: MMF93_22510, MMF93_25020, MMF93_27275, MMF93_33125, MMF93_01335, fabG, MMF93_07175, MMF93_12890, MMF93_19100.
* trans-Hex-2-enoyl-[acp] <=> Hexanoyl-[acp]. Hexanoyl-[acp] + NADP+ <=> trans-Hex-2-enoyl-[acp] + NADPH + H+ (R04956, EC 1.3.1.104). Catalysed by enoyl-[acyl-carrier protein] reductase III: MMF93_28535.
* Hexanoyl-[acp] + Malonyl-[acyl-carrier protein] => 3-Oxooctanoyl-[acp]. Hexanoyl-[acp] + Malonyl-[acyl-carrier protein] <=> 3-Oxooctanoyl-[acp] + CO2 + Acyl-carrier protein (R04957, EC 2.3.1.179). Catalysed by 3-oxoacyl-[acyl-carrier-protein] synthase II: MMF93_23465, fabF, MMF93_10405.
* 3-Oxooctanoyl-[acp] <=> (3R)-3-Hydroxyoctanoyl-[acyl-carrier protein]. (3R)-3-Hydroxyoctanoyl-[acyl-carrier protein] + NADP+ <=> 3-Oxooctanoyl-[acp] + NADPH + H+ (R04536, EC 1.1.1.100). Catalysed by 3-oxoacyl-[acyl-carrier protein] reductase: MMF93_22510, MMF93_25020, MMF93_27275, MMF93_33125, MMF93_01335, fabG, MMF93_07175, MMF93_12890, MMF93_19100.
* trans-Oct-2-enoyl-[acp] <=> Octanoyl-[acp]. Octanoyl-[acp] + NADP+ <=> trans-Oct-2-enoyl-[acp] + NADPH + H+ (R04959, EC 1.3.1.104). Catalysed by enoyl-[acyl-carrier protein] reductase III: MMF93_28535.
* Octanoyl-[acp] + Malonyl-[acyl-carrier protein] => 3-Oxodecanoyl-[acp]. Octanoyl-[acp] + Malonyl-[acyl-carrier protein] <=> 3-Oxodecanoyl-[acp] + CO2 + Acyl-carrier protein (R04960, EC 2.3.1.179). Catalysed by 3-oxoacyl-[acyl-carrier-protein] synthase II: MMF93_23465, fabF, MMF93_10405.
* 3-Oxodecanoyl-[acp] <=> (3R)-3-Hydroxydecanoyl-[acyl-carrier protein]. (3R)-3-Hydroxydecanoyl-[acyl-carrier protein] + NADP+ <=> 3-Oxodecanoyl-[acp] + NADPH (R04534, EC 1.1.1.100). Catalysed by 3-oxoacyl-[acyl-carrier protein] reductase: MMF93_22510, MMF93_25020, MMF93_27275, MMF93_33125, MMF93_01335, fabG, MMF93_07175, MMF93_12890, MMF93_19100.
* trans-Dec-2-enoyl-[acp] <=> Decanoyl-[acp]. Decanoyl-[acp] + NADP+ <=> trans-Dec-2-enoyl-[acp] + NADPH + H+ (R04962, EC 1.3.1.104). Catalysed by enoyl-[acyl-carrier protein] reductase III: MMF93_28535.
* Decanoyl-[acp] + Malonyl-[acyl-carrier protein] => 3-Oxododecanoyl-[acp]. Decanoyl-[acp] + Malonyl-[acyl-carrier protein] <=> 3-Oxododecanoyl-[acp] + CO2 + Acyl-carrier protein (R04963, EC 2.3.1.179). Catalysed by 3-oxoacyl-[acyl-carrier-protein] synthase II: MMF93_23465, fabF, MMF93_10405.
* 3-Oxododecanoyl-[acp] <=> (3R)-3-Hydroxydodecanoyl-[acyl-carrier protein]. (3R)-3-Hydroxydodecanoyl-[acyl-carrier protein] + NADP+ <=> 3-Oxododecanoyl-[acp] + NADPH + H+ (R04964, EC 1.1.1.100). Catalysed by 3-oxoacyl-[acyl-carrier protein] reductase: MMF93_22510, MMF93_25020, MMF93_27275, MMF93_33125, MMF93_01335, fabG, MMF93_07175, MMF93_12890, MMF93_19100.
* trans-Dodec-2-enoyl-[acp] <=> Dodecanoyl-[acyl-carrier protein]. Dodecanoyl-[acyl-carrier protein] + NADP+ <=> trans-Dodec-2-enoyl-[acp] + NADPH + H+ (R04725, EC 1.3.1.104). Catalysed by enoyl-[acyl-carrier protein] reductase III: MMF93_28535.
* Dodecanoyl-[acyl-carrier protein] + Malonyl-[acyl-carrier protein] => 3-Oxotetradecanoyl-[acp]. Dodecanoyl-[acyl-carrier protein] + Malonyl-[acyl-carrier protein] <=> 3-Oxotetradecanoyl-[acp] + CO2 + Acyl-carrier protein (R04726, EC 2.3.1.179). Catalysed by 3-oxoacyl-[acyl-carrier-protein] synthase II: MMF93_23465, fabF, MMF93_10405.
* 3-Oxotetradecanoyl-[acp] <=> (3R)-3-Hydroxytetradecanoyl-[acyl-carrier protein]. (3R)-3-Hydroxytetradecanoyl-[acyl-carrier protein] + NADP+ <=> 3-Oxotetradecanoyl-[acp] + NADPH + H+ (R04566, EC 1.1.1.100). Catalysed by 3-oxoacyl-[acyl-carrier protein] reductase: MMF93_22510, MMF93_25020, MMF93_27275, MMF93_33125, MMF93_01335, fabG, MMF93_07175, MMF93_12890, MMF93_19100.
* trans-Tetradec-2-enoyl-[acp] <=> Tetradecanoyl-[acp]. Tetradecanoyl-[acp] + NADP+ <=> trans-Tetradec-2-enoyl-[acp] + NADPH + H+ (R04967, EC 1.3.1.104). Catalysed by enoyl-[acyl-carrier protein] reductase III: MMF93_28535.
* Tetradecanoyl-[acp] + Malonyl-[acyl-carrier protein] => 3-Oxohexadecanoyl-[acp]. Tetradecanoyl-[acp] + Malonyl-[acyl-carrier protein] <=> 3-Oxohexadecanoyl-[acp] + CO2 + Acyl-carrier protein (R04968, EC 2.3.1.179). Catalysed by 3-oxoacyl-[acyl-carrier-protein] synthase II: MMF93_23465, fabF, MMF93_10405.
* 3-Oxohexadecanoyl-[acp] <=> (3R)-3-Hydroxypalmitoyl-[acyl-carrier protein]. (3R)-3-Hydroxypalmitoyl-[acyl-carrier protein] + NADP+ <=> 3-Oxohexadecanoyl-[acp] + NADPH + H+ (R04543, EC 1.1.1.100). Catalysed by 3-oxoacyl-[acyl-carrier protein] reductase: MMF93_22510, MMF93_25020, MMF93_27275, MMF93_33125, MMF93_01335, fabG, MMF93_07175, MMF93_12890, MMF93_19100.
* trans-Hexadec-2-enoyl-[acp] <=> Hexadecanoyl-[acp]. Hexadecanoyl-[acp] + NADP+ <=> trans-Hexadec-2-enoyl-[acp] + NADPH + H+ (R04970, EC 1.3.1.104). Catalysed by enoyl-[acyl-carrier protein] reductase III: MMF93_28535.
* Hexadecanoic acid => Palmitoyl-CoA. ATP + Hexadecanoic acid + CoA <=> AMP + Palmitoyl-CoA + Diphosphate (R01280, EC 6.2.1.3). Catalysed by long-chain-fatty-acid---CoA ligase: MMF93_27500, MMF93_04375, MMF93_06605, MMF93_08770, MMF93_10940, MMF93_19110.
* Acyl-[acyl-carrier protein] + Malonyl-[acyl-carrier protein] => 3-Oxoacyl-[acyl-carrier protein]. Acyl-[acyl-carrier protein] + Malonyl-[acyl-carrier protein] <=> 3-Oxoacyl-[acyl-carrier protein] + CO2 + Acyl-carrier protein (R02768, EC 2.3.1.179). Catalysed by 3-oxoacyl-[acyl-carrier-protein] synthase II: MMF93_23465, fabF, MMF93_10405.
* 3-Oxoacyl-[acyl-carrier protein] <=> (3R)-3-Hydroxyacyl-[acyl-carrier protein]. (3R)-3-Hydroxyacyl-[acyl-carrier protein] + NADP+ <=> 3-Oxoacyl-[acyl-carrier protein] + NADPH + H+ (R02767, EC 1.1.1.100). Catalysed by 3-oxoacyl-[acyl-carrier protein] reductase: MMF93_22510, MMF93_25020, MMF93_27275, MMF93_33125, MMF93_01335, fabG, MMF93_07175, MMF93_12890, MMF93_19100.
* trans-2,3-Dehydroacyl-[acyl-carrier protein] <=> Acyl-[acyl-carrier protein]. Acyl-[acyl-carrier protein] + NADP+ <=> trans-2,3-Dehydroacyl-[acyl-carrier protein] + NADPH + H+ (R01404, EC 1.3.1.104). Catalysed by enoyl-[acyl-carrier protein] reductase III: MMF93_28535.
* Hexadecanoyl-[acp] + Malonyl-[acyl-carrier protein] => 3-Oxostearoyl-[acp]. Hexadecanoyl-[acp] + Malonyl-[acyl-carrier protein] <=> 3-Oxostearoyl-[acp] + Acyl-carrier protein + CO2 (R07762, EC 2.3.1.179). Catalysed by 3-oxoacyl-[acyl-carrier-protein] synthase II: MMF93_23465, fabF, MMF93_10405.
* 3-Oxostearoyl-[acp] <=> (3R)-3-Hydroxyoctadecanoyl-[acyl-carrier protein]. 3-Oxostearoyl-[acp] + NADPH + H+ <=> (3R)-3-Hydroxyoctadecanoyl-[acyl-carrier protein] + NADP+ (R07763, EC 1.1.1.100). Catalysed by 3-oxoacyl-[acyl-carrier protein] reductase: MMF93_22510, MMF93_25020, MMF93_27275, MMF93_33125, MMF93_01335, fabG, MMF93_07175, MMF93_12890, MMF93_19100.
* Long-chain fatty acid => Long-chain acyl-CoA. ATP + Long-chain fatty acid + CoA <=> AMP + Diphosphate + Long-chain acyl-CoA (R00390, EC 6.2.1.3). Catalysed by long-chain-fatty-acid---CoA ligase: MMF93_27500, MMF93_04375, MMF93_06605, MMF93_08770, MMF93_10940, MMF93_19110.

## Other genes on the map
* MMF93_23460: phosphopantetheine-binding protein [K02078]
* MMF93_23600: acyl carrier protein [K02078]
* MMF93_10400: acyl carrier protein [K02078]

## Modules complete in this genome
* beta-Oxidation, acyl-CoA synthesis (M00086)
